CTP biosynthesis via de novo pathway in Aspergillus fumigatus Af293

Class: Pyrimidine metabolism. Proteins placed by automatic annotation (unreviewed entries).

Sub-pathway: CTP from UDP
Step 2 of 2: CTP synthase (glutamine hydrolyzing) (EC 6.3.4.2). Genes: AFUA_7G05210 (Q4WGJ1)
  UTP + L-glutamine + ATP + H2O = CTP + L-glutamate + ADP + phosphate + 2 H(+) [RHEA:26426]
